Protein modification > targeting peptide maturation > mitochondrion > IMP inner mitochondrial membrane signal peptidase heterodimer > component IMP2
Cucumis sativus L., MapMan bin assignment (PLAZA 5.0)

Identifier: 18.11.2.1.2
Parent bin: Protein modification > targeting peptide maturation > mitochondrion > IMP inner mitochondrial membrane signal peptidase heterodimer

Genes assigned to this bin (1):
- CsaV3_3G033870
